EMBL GEMs Agreia bicolorata VKM Ac 1804: Fatty acid activation
Organism: Agreia bicolorata VKM Ac 1804
4 reactions and 5 genes.
The model file names no subsystems; reactions are grouped by the subsystem or pathway that their identifiers have in BiGG, VMH, KEGG or MetaCyc, so a group may be only a fragment of its pathway.

1. Fatty acid  CoA ligase  hexadecanoate (FACOAL160), EC 6.2.1.3
   ATP + CoA + Hexadecanoate (n-C16:0) → AMP + Palmitoyl-CoA (n-C16:0CoA) + Diphosphate  (cytosol)
   Genes: WP_044439752.1 or WP_044441907.1 or WP_044442850.1 or WP_044443202.1 or WP_044443477.1

2. Fatty acid  CoA ligase  hexadecenoate (FACOAL161)
   ATP + CoA + Hexadecenoate (n-C16:1) → AMP + Hexadecenoyl-CoA (n-C16:1CoA) + Diphosphate  (cytosol)
   Genes: WP_044439752.1 or WP_044442850.1 or WP_044443477.1

3. Fatty acid  CoA ligase  octadecenoate (FACOAL181)
   ATP + CoA + Octadecenoate (n-C18:1) → AMP + Octadecenoyl-CoA (n-C18:1CoA) + Diphosphate  (cytosol)
   Genes: WP_044439752.1 or WP_044442850.1 or WP_044443477.1

4. Fatty-acid--CoA ligase (octanoate) (FACOAL80), EC 6.2.1.3
   ATP + CoA + Octanoate (n-C8:0) → AMP + Octanoyl-CoA (n-C8:0CoA) + Diphosphate  (cytosol)
   Genes: WP_044441907.1